MapMan bin: Chromatin organisation > post-translational histone modification > histone lysine methylation > class-I histone methyltransferase activities > PRC2 histone methylation complex > associated protein factors > PRC2-VRN-interacting factor (VIN3/VEL)
Species: Lotus japonicus
Database: MapMan bin assignment (PLAZA 5.0)
Identifier: 12.3.3.2.1.2.2
Parent bin: Chromatin organisation > post-translational histone modification > histone lysine methylation > class-I histone methyltransferase activities > PRC2 histone methylation complex > associated protein factors

Genes assigned to this bin (4):
Lj2g0007105 Lj4g0003268 Lj4g0023018 LjContig00408g0009762
